A KEGG organism pathway
Organism: Sediminibacterium planctonicum (Prokaryotes > Bacteria > Bacteroidota > Sediminibacterium)
Projected from a reference pathway through KEGG orthologs, so not all of it need apply to this organism.

Reaction sequence 1
(1) L-Aspartate => 4-Phospho-L-aspartate. ATP + L-Aspartate <=> ADP + 4-Phospho-L-aspartate (R00480, EC 2.7.2.4). Catalysed by aspartate kinase: lysC (TEGAF0_02890), TEGAF0_11040; bifunctional aspartokinase / homoserine dehydrogenase 1: TEGAF0_17140.
(2) 4-Phospho-L-aspartate => L-Aspartate 4-semialdehyde. L-Aspartate 4-semialdehyde + Orthophosphate + NADP+ <=> 4-Phospho-L-aspartate + NADPH + H+ (R02291, EC 1.2.1.11). Catalysed by aspartate-semialdehyde dehydrogenase: asd (TEGAF0_22260).
(3) L-Aspartate 4-semialdehyde <=> L-Homoserine. L-Homoserine + NAD+ <=> L-Aspartate 4-semialdehyde + NADH + H+ (R01773, EC 1.1.1.3). Catalysed by bifunctional aspartokinase / homoserine dehydrogenase 1: TEGAF0_17140. Alternatively: L-Homoserine + NADP+ <=> L-Aspartate 4-semialdehyde + NADPH + H+ (R01775, EC 1.1.1.3). Catalysed by bifunctional aspartokinase / homoserine dehydrogenase 1: TEGAF0_17140.
(4) L-Homoserine => O-Phospho-L-homoserine. ATP + L-Homoserine <=> ADP + O-Phospho-L-homoserine (R01771, EC 2.7.1.39). Catalysed by homoserine kinase: thrB (TEGAF0_17130).
(5) O-Phospho-L-homoserine => L-Threonine. O-Phospho-L-homoserine + H2O <=> L-Threonine + Orthophosphate (R01466, EC 4.2.3.1). Catalysed by threonine synthase: thrC (TEGAF0_06400), TEGAF0_17120.

Reaction sequence 2
(1) Glycine + Lipoylprotein <=> [Protein]-S8-aminomethyldihydrolipoyllysine + CO2 (R03425, EC 1.4.4.2). Catalysed by glycine cleavage system P protein (glycine dehydrogenase): gcvP (TEGAF0_08040).
(2) [Protein]-S8-aminomethyldihydrolipoyllysine + Tetrahydrofolate <=> Dihydrolipoylprotein + 5,10-Methylenetetrahydrofolate + Ammonia (R04125, EC 2.1.2.10). Catalysed by glycine cleavage system T protein (aminomethyltransferase): gcvT (TEGAF0_16830).
(3) Dihydrolipoylprotein => Lipoylprotein. Dihydrolipoylprotein + NAD+ <=> Lipoylprotein + NADH + H+ (R03815, EC 1.8.1.4). Catalysed by dihydrolipoyl dehydrogenase: lpdA2 (TEGAF0_09010).
(4) From the substrate of step 2: Glycine + Tetrahydrofolate => Ammonia + 5,10-Methylenetetrahydrofolate. Glycine + Tetrahydrofolate + NAD+ <=> 5,10-Methylenetetrahydrofolate + Ammonia + CO2 + NADH + H+ (R01221, EC 1.4.1.27). Catalysed by glycine cleavage system P protein (glycine dehydrogenase): gcvP; dihydrolipoyl dehydrogenase: lpdA2; glycine cleavage system T protein (aminomethyltransferase): gcvT; glycine cleavage system H protein: gcvH (TEGAF0_21970).

Reaction sequence 3 (genes listed for only part of it)
(1) 3-Phospho-D-glycerate <=> 3-Phosphonooxypyruvate. 3-Phospho-D-glycerate + NAD+ <=> 3-Phosphonooxypyruvate + NADH + H+ (R01513, EC 1.1.1.95). Catalysed by D-3-phosphoglycerate dehydrogenase / 2-oxoglutarate reductase: serA (TEGAF0_05330).
(2) 3-Phosphonooxypyruvate <=> O-Phospho-L-serine. O-Phospho-L-serine + 2-Oxoglutarate <=> 3-Phosphonooxypyruvate + L-Glutamate (R04173, EC 2.6.1.52). Catalysed by phosphoserine aminotransferase: serC (TEGAF0_17300).
(3) O-Phospho-L-serine => L-Serine. Reaction R00582. No gene is listed for this step.

Further reactions
  Glycine <=> L-Serine. 5,10-Methylenetetrahydrofolate + Glycine + H2O <=> Tetrahydrofolate + L-Serine (R00945, EC 2.1.2.1). Catalysed by glycine hydroxymethyltransferase: glyA (TEGAF0_13870).
  L-Serine => Pyruvate. L-Serine <=> Pyruvate + Ammonia (R00220, EC 4.3.1.17, 4.3.1.19). Catalysed by L-serine dehydratase: sdaA (TEGAF0_05570); threonine dehydratase: ilvA (TEGAF0_17150).
  L-Serine + L-Homocysteine => L-Cystathionine. L-Serine + L-Homocysteine <=> L-Cystathionine + H2O (R01290, EC 4.2.1.22). Catalysed by cystathionine beta-synthase: TEGAF0_06380.
  L-Threonine <=> Glycine. L-Threonine <=> Glycine + Acetaldehyde (R00751, EC 4.1.2.48). Catalysed by threonine aldolase: ltaE (TEGAF0_05040).
  Glycine <=> L-2-Amino-3-oxobutanoic acid. Acetyl-CoA + Glycine <=> CoA + L-2-Amino-3-oxobutanoic acid (R00371, EC 2.3.1.29). Catalysed by glycine C-acetyltransferase: TEGAF0_07480, kbl (TEGAF0_16370).
  Glycine <=> L-Allothreonine. L-Allothreonine <=> Glycine + Acetaldehyde (R06171, EC 4.1.2.48). Catalysed by threonine aldolase: ltaE.
  L-Threonine => 2-Oxobutanoate. L-Threonine <=> 2-Oxobutanoate + Ammonia (R00996, EC 4.3.1.19). Catalysed by threonine dehydratase: ilvA.
  L-Serine => L-Cysteine. L-Serine + Hydrogen sulfide <=> L-Cysteine + H2O (R00891, EC 4.2.1.22). Catalysed by cystathionine beta-synthase: TEGAF0_06380.
  L-Serine => L-Tryptophan. L-Serine + Indoleglycerol phosphate <=> L-Tryptophan + D-Glyceraldehyde 3-phosphate + H2O (R02722, EC 4.2.1.20). Catalysed by tryptophan synthase alpha chain: trpA (TEGAF0_07120); tryptophan synthase beta chain: trpB (TEGAF0_07130).
  2-Phospho-D-glycerate <=> 3-Phospho-D-glycerate (R01518, EC 5.4.2.12). Catalysed by 2,3-bisphosphoglycerate-independent phosphoglycerate mutase: gpmI (TEGAF0_15320).

The pathway described above: Glycine, serine and threonine metabolism - Sediminibacterium planctonicum
KEGG pathway sedt00260
Class: Metabolism > Amino acid metabolism

Modules complete in this genome
  Threonine biosynthesis, aspartate => homoserine => threonine (M00018)
  Glycine cleavage system (M00621)
